# Bacterial secretion system - Mycobacterium heckeshornense
KEGG pathway mhek03070
Organism: Mycobacterium heckeshornense (Prokaryotes > Bacteria > Actinomycetota > Mycobacterium)
Genes are placed on KEGG's reference pathway by orthology. The organism may not use every step.
Class: Environmental Information Processing > Membrane transport

Genes:
  secD (JMUB5695_02959): protein translocase subunit SecD [K03072]
  secF (JMUB5695_02958): protein translocase subunit SecF [K03074]
  secE (JMUB5695_03947): protein translocase subunit SecE [K03073]
  secG (JMUB5695_02844): putative protein-export membrane protein SecG [K03075]
  secY (JMUB5695_03857): protein translocase subunit SecY [K03076]
  yajC (JMUB5695_02960): preprotein translocase subunit YajC [K03210]
  yidC (JMUB5695_04711): membrane protein insertase YidC [K03217]
  secA2 (JMUB5695_02535): protein translocase subunit SecA 2 [K03070; EC 7.4.2.8]
  secA1 (JMUB5695_03619): protein translocase subunit SecA 1 [K03070; EC 7.4.2.8]
  ftsY (JMUB5695_03323): signal recognition particle receptor FtsY [K03110]
  ffh (JMUB5695_03316): signal recognition particle protein [K03106; EC 3.6.5.4]
  tatA (JMUB5695_02261): Sec-independent protein translocase protein TatA [K03116]
  tatB (JMUB5695_01600): sec-independent protein translocase protein TatB [K03117]
  tatC (JMUB5695_02262): Sec-independent protein translocase protein TatC [K03118]
